Organism: Streptomyces tateyamensis. Proteins placed by automatic annotation (unreviewed entries).

Sub-pathway: (S)-tetrahydrodipicolinate from L-aspartate
Step 1 of 4: aspartate kinase (EC 2.7.2.4). Genes: C7C46_07060 (A0A2V4NQS3)
  L-aspartate + ATP = 4-phospho-L-aspartate + ADP [RHEA:23776]
Step 2 of 4: aspartate-semialdehyde dehydrogenase (EC 1.2.1.11). Genes: asd (C7C46_03065, A0A2V4NNC7)
  L-aspartate 4-semialdehyde + phosphate + NADP(+) = 4-phospho-L-aspartate + NADPH + H(+) [RHEA:24284]
Step 3 of 4: 4-hydroxy-tetrahydrodipicolinate synthase (EC 4.3.3.7). Genes: dapA (C7C46_10875, A0A2V4NI30)
  L-aspartate 4-semialdehyde + pyruvate = (2S,4S)-4-hydroxy-2,3,4,5-tetrahydrodipicolinate + H2O + H(+) [RHEA:34171]
Step 4 of 4: 4-hydroxy-tetrahydrodipicolinate reductase (EC 1.17.1.8). Genes: dapB (C7C46_10890, A0A2V4NBS9)
  (S)-2,3,4,5-tetrahydrodipicolinate + NADP(+) + H2O = (2S,4S)-4-hydroxy-2,3,4,5-tetrahydrodipicolinate + NADPH + H(+) [RHEA:35331]
  (S)-2,3,4,5-tetrahydrodipicolinate + NAD(+) + H2O = (2S,4S)-4-hydroxy-2,3,4,5-tetrahydrodipicolinate + NADH + H(+) [RHEA:35323]

Sub-pathway: LL-2,6-diaminopimelate from (S)-tetrahydrodipicolinate (succinylase route)
Step 1 of 3: 2,3,4,5-tetrahydropyridine-2,6-dicarboxylate N-succinyltransferase (EC 2.3.1.117). Genes: dapD (C7C46_20100, A0A2V4NAQ4)
  (S)-2,3,4,5-tetrahydrodipicolinate + succinyl-CoA + H2O = (S)-2-succinylamino-6-oxoheptanedioate + CoA [RHEA:17325]

Sub-pathway: DL-2,6-diaminopimelate from LL-2,6-diaminopimelate
Step 1 of 1: diaminopimelate epimerase (EC 5.1.1.7). Genes: dapF (C7C46_20705, A0A2V4MZR1)
  (2S,6S)-2,6-diaminopimelate = meso-2,6-diaminopimelate [RHEA:15393]

Sub-pathway: L-lysine from DL-2,6-diaminopimelate
Step 1 of 1: diaminopimelate decarboxylase (EC 4.1.1.20). Genes: lysA (C7C46_29060, A0A2V4NID7), lysA (C7C46_11355, A0A2V4NX08)
  meso-2,6-diaminopimelate + H(+) = L-lysine + CO2 [RHEA:15101]

Pathway: L-lysine biosynthesis via DAP pathway (amino-acid biosynthesis) in Streptomyces tateyamensis.
